Terpenoid backbone biosynthesis - Tenacibaculum platacis
KEGG pathway tplt00900
Organism: Tenacibaculum platacis (Prokaryotes > Bacteria > Bacteroidota > Tenacibaculum)
Derived from the reference map by orthology, which does not show that the pathway is active here.
Only part of this genome's gene assignments is listed here.
Class: Metabolism > Metabolism of terpenoids and polyketides

Terpenoids, also known as isoprenoids, are a large class of natural products consisting of isoprene (C5) units. There are two biosynthetic pathways, the mevalonate pathway and the non-mevalonate pathway or the MEP/DOXP pathway, for the terpenoid building blocks: isopentenyl diphosphate (IPP) and dimethylallyl diphosphate (DMAPP). The action of prenyltransferases then generates higher-order building blocks: geranyl diphosphate (GPP), farsenyl diphosphate (FPP), and geranylgeranyl diphosphate (GGPP), which are the precursors of monoterpenoids (C10), sesquiterpenoids (C15), and diterpenoids (C20), respectively. Condensation of these building blocks gives rise to the precursors of sterols (C30) and carotenoids (C40). The MEP/DOXP pathway is absent in higher animals and fungi, but in green plants the MEP/DOXP and mevalonate pathways co-exist in separate cellular compartments. The MEP/DOXP pathway, operating in the plastids, is responsible for the formation of essential oil monoterpenes and linalyl acetate, some sesquiterpenes, diterpenes, and carotenoids and phytol. The mevalonate pathway, operating in the cytosol, gives rise to triterpenes, sterols, and most sesquiterpenes.

C10-C20 isoprenoid biosynthesis, bacteria (module M00364, complete in this genome):
Step 1: Dimethylallyl diphosphate + Isopentenyl diphosphate => Geranyl diphosphate. Dimethylallyl diphosphate + Isopentenyl diphosphate <=> Diphosphate + Geranyl diphosphate (R01658, EC 2.5.1.1). Catalysed by geranylgeranyl diphosphate synthase, type II: T19A05C_1957.
Step 2: Geranyl diphosphate + Isopentenyl diphosphate => trans,trans-Farnesyl diphosphate. Geranyl diphosphate + Isopentenyl diphosphate <=> Diphosphate + trans,trans-Farnesyl diphosphate (R02003, EC 2.5.1.10). Catalysed by geranylgeranyl diphosphate synthase, type II: T19A05C_1957.
Step 3: trans,trans-Farnesyl diphosphate + Isopentenyl diphosphate => Geranylgeranyl diphosphate. trans,trans-Farnesyl diphosphate + Isopentenyl diphosphate <=> Diphosphate + Geranylgeranyl diphosphate (R02061, EC 2.5.1.29). Catalysed by geranylgeranyl diphosphate synthase, type II: T19A05C_1957.

Further reactions:
Isopentenyl diphosphate <=> Dimethylallyl diphosphate (R01123, EC 5.3.3.2). Catalysed by isopentenyl-diphosphate Delta-isomerase: idi (T19A05C_0020).
trans,trans-Farnesyl diphosphate => di-trans,poly-cis-Undecaprenyl diphosphate. trans,trans-Farnesyl diphosphate + 8 Isopentenyl diphosphate <=> di-trans,poly-cis-Undecaprenyl diphosphate + 8 Diphosphate (R06447, EC 2.5.1.31). Catalysed by undecaprenyl diphosphate synthase: uppS (T19A05C_1774).

Modules complete in this genome:
C10-C20 isoprenoid biosynthesis, bacteria (M00364)
